Glycogen metabolism in Melipona quadrifasciata

Class: Glycan biosynthesis. Proteins placed by automatic annotation (unreviewed entries).

Other members. Genes: WN51_03772 (A0A0N1ITC4)
